Organism: Basilea psittacipulmonis DSM 24701. Proteins placed by automatic annotation (unreviewed entries).

Sub-pathway: 2-hydroxy-3-oxobutyl phosphate from D-ribulose 5-phosphate
Step 1 of 1: 3,4-dihydroxy-2-butanone-4-phosphate synthase (EC 4.1.99.12). Genes: ribB (IX83_03455, A0A077DC72)
  D-ribulose 5-phosphate = (2S)-2-hydroxy-3-oxobutyl phosphate + formate + H(+) [RHEA:18457]

Sub-pathway: 5-amino-6-(D-ribitylamino)uracil from GTP
Step 2 of 4: diaminohydroxyphosphoribosylaminopyrimidine deaminase (EC 3.5.4.26); 5-amino-6-(5-phosphoribosylamino)uracil reductase (EC 1.1.1.193). Genes: IX83_07275 (A0A077DJ08)
  2,5-diamino-6-hydroxy-4-(5-phosphoribosylamino)-pyrimidine + H2O + H(+) = 5-amino-6-(5-phospho-D-ribosylamino)uracil + NH4(+) [RHEA:21868]
  5-amino-6-(5-phospho-D-ribitylamino)uracil + NADP(+) = 5-amino-6-(5-phospho-D-ribosylamino)uracil + NADPH + H(+) [RHEA:17845]

Sub-pathway: riboflavin from 2-hydroxy-3-oxobutyl phosphate and 5-amino-6-(D-ribitylamino)uracil
Step 1 of 2: 6,7-dimethyl-8-ribityllumazine synthase (EC 2.5.1.78). Genes: ribH (IX83_03460, A0A077DE93)
  (2S)-2-hydroxy-3-oxobutyl phosphate + 5-amino-6-(D-ribitylamino)uracil = 6,7-dimethyl-8-(1-D-ribityl)lumazine + phosphate + 2 H2O + H(+) [RHEA:26152]

Pathway: riboflavin biosynthesis (cofactor biosynthesis) in Basilea psittacipulmonis DSM 24701.
